Organism: Candidatus Methylopumilus turicensis. Proteins placed by automatic annotation (unreviewed entries).

Sub-pathway: XMP from IMP
Step 1 of 1: IMP dehydrogenase (EC 1.1.1.205). Genes: guaB (BN1209_0694, A0A0B7IXB7)
  IMP + NAD(+) + H2O = XMP + NADH + H(+) [RHEA:11708]

Pathway: XMP biosynthesis via de novo pathway (purine metabolism) in Candidatus Methylopumilus turicensis.
